Glutamate metabolism in Thaumasiovibrio subtropicus C4V358
Subsystem of EMBL GEMs Thaumasiovibrio subtropicus C4V358, a genome-scale metabolic model of Thaumasiovibrio subtropicus C4V358. It holds 6 reactions and 11 genes.
The model file names no subsystems; reactions are grouped by the subsystem or pathway that their identifiers have in BiGG, VMH, KEGG or MetaCyc, so a group may be only a fragment of its pathway.

1. Glutaminase (GLUNpp), EC 6.3.5.5
   L-Glutamine + H2O => L-Glutamate + Ammonium  (periplasm)
   Genes: WP_087019176.1

2. Glutamine synthetase (GLNS), EC 6.3.1.2
   ATP + L-Glutamate + Ammonium => ADP + L-Glutamine + H+ + Phosphate  (cytosol)
   Genes: WP_087023256.1

3. Glutaminase (GLUN), EC 6.3.5.5
   L-Glutamine + H2O => L-Glutamate + Ammonium  (cytosol)
   Genes: WP_087017417.1 or WP_087022002.1

4. Glutamate Decarboxylase (GLUDC), EC 4.1.1.15
   L-Glutamate + H+ => 4-Aminobutanoate + CO2  (cytosol)
   Genes: WP_087024868.1

5. Glutamate dehydrogenase  NAD (GLUDxi), EC 1.4.1.4
   L-Glutamate + H2O + NAD+ => 2-Oxoglutarate + H+ + NADH + Ammonium  (cytosol)
   Genes: WP_087017696.1

6. Glutamate synthase (NADPH) (GLUSy), EC 1.4.1.13
   2-Oxoglutarate + L-Glutamine + H+ + NADPH => 2 L-Glutamate + NADP+  (cytosol)
   Genes: (WP_087019274.1 and WP_087022151.1) or (WP_087022136.1 and WP_087022139.1) or (WP_087022146.1 and WP_087022151.1)

Genes: WP_087023256.1, WP_087024868.1, WP_087017696.1, WP_087017417.1, WP_087022002.1, WP_087019176.1, WP_087019274.1, WP_087022151.1, WP_087022136.1, WP_087022139.1, WP_087022146.1